Regulon: Pbr013927.1 targets
Species: Pyrus bretschneideri
Database: PlantRegMap
Method: promoter motif matches that lie in conserved elements or pass the FunTFBS conservation filter

Targets with a functional binding site (FunTFBS) (14):
Pbr007807.1, Pbr007829.1, Pbr011079.1, Pbr012260.1, Pbr013258.1, Pbr017501.1, Pbr018769.1, Pbr028077.1, Pbr031739.1, Pbr033899.1, Pbr034005.1, Pbr034745.1, Pbr038488.1, Pbr042140.1

Targets with a motif in a conserved element (40):
Pbr000280.1, Pbr000912.1, Pbr001067.1, Pbr003809.1, Pbr003855.1, Pbr005010.1, Pbr008894.1, Pbr009591.1, Pbr011524.1, Pbr012014.1, Pbr012188.1, Pbr012732.1, Pbr013213.1, Pbr013250.1, Pbr013309.1, Pbr013926.2, Pbr014241.1, Pbr014576.1, Pbr014718.1, Pbr016964.1, Pbr017508.1, Pbr017762.1, Pbr018758.1, Pbr019373.1, Pbr019639.1,
Pbr020201.1, Pbr020203.1, Pbr022068.1, Pbr022871.1, Pbr022893.1, Pbr022937.1, Pbr027863.1, Pbr033378.1, Pbr035087.1, Pbr035883.1, Pbr037616.1, Pbr038322.1, Pbr038368.1, Pbr042127.1, Pbr042653.1
